Pyruvate metabolism in Nitratiruptor tergarcus DSM 16512
Subsystem of EMBL GEMs Nitratiruptor tergarcus DSM 16512, a genome-scale metabolic model of Nitratiruptor tergarcus DSM 16512. It holds 7 reactions and 4 genes.
The model file names no subsystems; reactions are grouped by the subsystem or pathway that their identifiers have in BiGG, VMH, KEGG or MetaCyc, so a group may be only a fragment of its pathway.

reaction | equation | compartment | EC | gene rule | PMID
ACKr: Acetate kinase | Acetate + ATP <=> Acetyl phosphate + ADP | cytosol | 2.7.2.15 | WP_084275066.1 | -
ACS: Acetyl-CoA synthetase | Acetate + ATP + CoA => Acetyl-CoA + AMP + Diphosphate | cytosol | 6.2.1.1 | WP_084275418.1 | -
ALCD2x: Alcohol dehydrogenase (ethanol) | Ethanol + NAD+ <=> Acetaldehyde + H+ + NADH | cytosol | 1.1.1.71 | - | -
ALR3: Aldose reductase (acetol) | Acetol + H+ + NADPH => (S)-Propane-1,2-diol + NADP+ | cytosol | - | - | -
LDH_D: D-lactate dehydrogenase | D-Lactate + NAD+ <=> H+ + NADH + Pyruvate | cytosol | 1.1.1.28 | WP_084274986.1 | -
POR5: Pyruvate synthase | CoA + 2 Flavodoxin semi oxidized + Pyruvate => Acetyl-CoA + CO2 + 2 Flavodoxin reduced + H+ | cytosol | - | - | -
OAADC: Oxaloacetate decarboxylase | H+ + Oxaloacetate => CO2 + Pyruvate | cytosol | 4.1.1.3 | WP_084276386.1 | -

Genes: WP_084275066.1, WP_084275418.1, WP_084274986.1, WP_084276386.1